# Base excision repair - Candidatus Koribacter versatilis
KEGG pathway aba03410
Organism: Candidatus Koribacter versatilis (Prokaryotes > Bacteria > Acidobacteriota > Korobacter)
The steps and any description are KEGG's general ones. This genome's genes are matched to them by orthology.
Class: Genetic Information Processing > Replication and repair

Base excision repair (BER) is the predominant DNA damage repair pathway for the processing of small base lesions, derived from oxidation and alkylation damages. BER is normally defined as DNA repair initiated by lesion-specific DNA glycosylases and completed by either of the two sub-pathways: short-patch BER where only one nucleotide is replaced and long-patch BER where 2-13 nucleotides are replaced. Each sub-pathway of BER relies on the formation of protein complexes that assemble at the site of the DNA lesion and facilitate repair in a coordinated fashion. This process of complex formation appears to provide an increase in specificity and efficiency to the BER pathway, thereby facilitating the maintenance of genome integrity by preventing the accumulation of highly toxic repair intermediates.

## Genes
- Acid345_1954: endonuclease III / DNA-(apurinic or apyrimidinic site) lyase [K10773; EC 3.2.2.-, 4.2.99.18]
- Acid345_0804: A/G-specific DNA glycosylase [K03575; EC 3.2.2.31]
- Acid345_4712: DNA-3-methyladenine glycosylase [K03652; EC 3.2.2.21]
- Acid345_0985: DNA-(apurinic or apyrimidinic site) lyase / Formamidopyrimidine-DNA glycosylase [K10563; EC 3.2.2.23, 4.2.99.18]
- Acid345_3866: Formamidopyrimidine-DNA glycosylase / DNA-(apurinic or apyrimidinic site) lyase [K10563; EC 3.2.2.23, 4.2.99.18]
- Acid345_0380: DNA-(apurinic or apyrimidinic site) lyase [K05522; EC 3.2.2.-, 4.2.99.18]
- Acid345_0702: DNA-3-methyladenine glycosylase II [K01247; EC 3.2.2.21]
- Acid345_0948: DNA-3-methyladenine glycosylase II [K13529; EC 3.2.2.21]
- Acid345_4416: G/U mismatch-specific uracil-DNA glycosylase [K03649; EC 3.2.2.28]
- Acid345_3354: phage SPO1 DNA polymerase-related protein [K21929; EC 3.2.2.27]
- Acid345_1564: Uracil-DNA glycosylase superfamily [K21929; EC 3.2.2.27]
- Acid345_3775: phage SPO1 DNA polymerase-related protein [K21929; EC 3.2.2.27]
- Acid345_1993: exodeoxyribonuclease III (xth) [K01142; EC 3.1.11.2]
- Acid345_1326: Endonuclease IV [K01151; EC 3.1.21.2]
- Acid345_4172: exonuclease RecJ [K07462; EC 3.1.-.-]
- Acid345_4656: DNA ligase, NAD-dependent [K01972; EC 6.5.1.2]
